D-galactonate degradation in Brenneria goodwinii

Class: Carbohydrate acid metabolism. Proteins placed by automatic annotation (unreviewed entries).

Sub-pathway: D-glyceraldehyde 3-phosphate and pyruvate from D-galactonate
Step 1 of 3: galactonate dehydratase (EC 4.2.1.6). Genes: dgoD (BN1221_01637, A0A0G4JTE4)
  D-galactonate = 2-dehydro-3-deoxy-D-galactonate + H2O [RHEA:18649]
